One subsystem of AGORA2 Lachnospiraceae nov ERR1022308, a genome-scale metabolic model of Lachnospiraceae nov ERR1022308, version 2.01: 141 reactions and 27 genes (part 2 of 2).
Reactions are grouped by the subsystem they have in other AGORA2 strains.

- CDP-1,2-dianteisoheptadecanoylglycerol (14-methyl-hexadecanoyl, anteiso-C17) + Glycerol 3-phosphate -> CMP + H+ + Phosphatidylglycerophosphate (14-methyl-hexadecanoyl, anteiso-C17) in the cytoplasm. anteisoheptadecanoyl-CDPdiacylglycerolsn-glycerol-3-phosphate 3-phosphatidyltransferase (EC 2.7.8.5), encoded by ERR1022308.contigs.RAST.CDS.5894 or ERR1022308.contigs.RAST.CDS.3519.
- H2O + Phosphatidylglycerophosphate (14-methyl-hexadecanoyl, anteiso-C17) -> Phosphatidylglycerol (14-methyl-hexadecanoyl, anteiso-C17) + phosphate in the cytoplasm. anteisoheptadecanoyl-Phosphatidylglycerophosphate phosphohydrolase (EC 3.1.3.27), no gene assigned.
- CDP-1,2-dianteisoheptadecanoylglycerol (14-methyl-hexadecanoyl, anteiso-C17) + L-serine -> CMP + H+ + Phosphatidylserine (14-methyl-hexadecanoyl, anteiso-C17) in the cytoplasm. anteisoheptadecanoyl-CDPdiacylglycerol-serine O-phosphatidyltransferase (EC 2.7.8.8), no gene assigned.
- H+ + Phosphatidylserine (14-methyl-hexadecanoyl, anteiso-C17) -> CO2 + Phosphatidylethanolamine (14-methyl-hexadecanoyl, anteiso-C17) in the cytoplasm. anteisoheptadecanoyl-phosphatidylserine decarboxylase (EC 4.1.1.65), no gene assigned.
- Glycerol 3-phosphate + H+ + fa1coa,Iso-C14:0 CoA Isotetradecanoyl-CoA -> 1-isotetradecanoyl-sn-glycerol 3-phosphate (12-methyl-tridecanoyl, iso-C14) + CoA in the cytoplasm. isotetradecanoyl-glycerol-3-phosphate O-acyltransferase (EC 2.3.1.15), encoded by ERR1022308.contigs.RAST.CDS.5866 and ERR1022308.contigs.RAST.CDS.6074.
- 1-isotetradecanoyl-sn-glycerol 3-phosphate (12-methyl-tridecanoyl, iso-C14) + fa1coa,Iso-C14:0 CoA Isotetradecanoyl-CoA -> CoA + H+ + 1,2-diisotetradecanoyl-sn-glycerol 3-phosphate (12-methyl-tridecanoyl, iso-C14) in the cytoplasm. isotetradecanoyl-1-acylglycerol-3-phosphate O-acyltransferase (EC 2.3.1.51), encoded by ERR1022308.contigs.RAST.CDS.3233 or ERR1022308.contigs.RAST.CDS.3860.
- CTP + H+ + 1,2-diisotetradecanoyl-sn-glycerol 3-phosphate (12-methyl-tridecanoyl, iso-C14) -> CDP-1,2-diisotetradecanoylglycerol (12-methyl-tridecanoyl, iso-C14) + Diphosphate in the cytoplasm. isotetradecanoyl-phosphatidate cytidylyltransferase (EC 2.7.7.41), encoded by ERR1022308.contigs.RAST.CDS.5762.
- CDP-1,2-diisotetradecanoylglycerol (12-methyl-tridecanoyl, iso-C14) + Glycerol 3-phosphate -> CMP + H+ + Phosphatidylglycerophosphate (12-methyltridecanoyl, iso-C14) in the cytoplasm. isotetradecanoyl-CDPdiacylglycerolsn-glycerol-3-phosphate 3-phosphatidyltransferase (EC 2.7.8.5), encoded by ERR1022308.contigs.RAST.CDS.3519 or ERR1022308.contigs.RAST.CDS.5894.
- Glycerol 3-phosphate + H+ + fa3coa,Iso-C15:0 CoA Isopentadecanoyl-CoA -> 1-isopentadecanoyl-sn-glycerol 3-phosphate (13-methyl-tetradecanoyl, iso-C15) + CoA in the cytoplasm. isopentadecanoyl-glycerol-3-phosphate O-acyltransferase (EC 2.3.1.15), encoded by ERR1022308.contigs.RAST.CDS.6074 and ERR1022308.contigs.RAST.CDS.5866.
- 1-isopentadecanoyl-sn-glycerol 3-phosphate (13-methyl-tetradecanoyl, iso-C15) + fa3coa,Iso-C15:0 CoA Isopentadecanoyl-CoA -> CoA + H+ + 1,2-diisopentadecanoyl-sn-glycerol 3-phosphate (13-methyl-tetradecanoyl, iso-C15) in the cytoplasm. isopentadecanoyl-1-acylglycerol-3-phosphate O-acyltransferase (EC 2.3.1.51), encoded by ERR1022308.contigs.RAST.CDS.3860 or ERR1022308.contigs.RAST.CDS.3233.
- CTP + H+ + 1,2-diisopentadecanoyl-sn-glycerol 3-phosphate (13-methyl-tetradecanoyl, iso-C15) -> CDP-1,2-diisopentadecanoylglycerol (13-methyl-tetradecanoyl, iso-C15) + Diphosphate in the cytoplasm. isopentadecanoyl-phosphatidate cytidylyltransferase (EC 2.7.7.41), encoded by ERR1022308.contigs.RAST.CDS.5762.
- CDP-1,2-diisopentadecanoylglycerol (13-methyl-tetradecanoyl, iso-C15) + Glycerol 3-phosphate -> CMP + H+ + Phosphatidylglycerophosphate (13-methyltetradecanoyl, iso-C15) in the cytoplasm. isopentadecanoyl-CDPdiacylglycerolsn-glycerol-3-phosphate 3-phosphatidyltransferase (EC 2.7.8.5), encoded by ERR1022308.contigs.RAST.CDS.3519 or ERR1022308.contigs.RAST.CDS.5894.
- Glycerol 3-phosphate + H+ + fa6coa,Iso-C16:0 CoA Isohexadecanoyl-CoA -> 1-isohexadecanoyl-sn-glycerol 3-phosphate (14-methyl-pentadecanoyl, iso-C16) + CoA in the cytoplasm. isohexadecanoyl-glycerol-3-phosphate O-acyltransferase (EC 2.3.1.15), encoded by ERR1022308.contigs.RAST.CDS.5866 and ERR1022308.contigs.RAST.CDS.6074.
- 1-isohexadecanoyl-sn-glycerol 3-phosphate (14-methyl-pentadecanoyl, iso-C16) + fa6coa,Iso-C16:0 CoA Isohexadecanoyl-CoA -> CoA + H+ + 1,2-diisohexadecanoyl-sn-glycerol 3-phosphate (14-methyl-pentadecanoyl, iso-C16) in the cytoplasm. isohexadecanoyl-1-acylglycerol-3-phosphate O-acyltransferase (EC 2.3.1.51), encoded by ERR1022308.contigs.RAST.CDS.3233 or ERR1022308.contigs.RAST.CDS.3860.
- CTP + H+ + 1,2-diisohexadecanoyl-sn-glycerol 3-phosphate (14-methyl-pentadecanoyl, iso-C16) -> CDP-1,2-diisohexadecanoylglycerol (14-methyl-pentadecanoyl, iso-C16) + Diphosphate in the cytoplasm. isohexadecanoyl-phosphatidate cytidylyltransferase (EC 2.7.7.41), encoded by ERR1022308.contigs.RAST.CDS.5762.
- CDP-1,2-diisohexadecanoylglycerol (14-methyl-pentadecanoyl, iso-C16) + Glycerol 3-phosphate -> CMP + H+ + Phosphatidylglycerophosphate (14-methylpentadecanoyl, iso-C16) in the cytoplasm. isohexadecanoyl-CDPdiacylglycerolsn-glycerol-3-phosphate 3-phosphatidyltransferase (EC 2.7.8.5), encoded by ERR1022308.contigs.RAST.CDS.5894 or ERR1022308.contigs.RAST.CDS.3519.
- Glycerol 3-phosphate + fa11coa, Iso-C17:0 CoA Isoheptadecanoyl-CoA -> 1-isoheptadecanoyl-sn-glycerol 3-phosphate (15-methyl-hexadecanoyl, iso-C17) + CoA in the cytoplasm. isoheptadecanoyl-glycerol-3-phosphate O-acyltransferase (EC 2.3.1.15), encoded by ERR1022308.contigs.RAST.CDS.6074 and ERR1022308.contigs.RAST.CDS.5866.
- 1-isoheptadecanoyl-sn-glycerol 3-phosphate (15-methyl-hexadecanoyl, iso-C17) + fa11coa, Iso-C17:0 CoA Isoheptadecanoyl-CoA -> CoA + 1,2-diisoheptadecanoyl-sn-glycerol 3-phosphate (15-methyl-hexadecanoyl, iso-C17) in the cytoplasm. isoheptadecanoyl-1-acylglycerol-3-phosphate O-acyltransferase (EC 2.3.1.51), encoded by ERR1022308.contigs.RAST.CDS.3233 or ERR1022308.contigs.RAST.CDS.3860.
- CTP + H+ + 1,2-diisoheptadecanoyl-sn-glycerol 3-phosphate (15-methyl-hexadecanoyl, iso-C17) -> CDP-1,2-diisoheptadecanoylglycerol (15-methyl-hexadecanoyl, iso-C17) + Diphosphate in the cytoplasm. isoheptadecanoyl-phosphatidate cytidylyltransferase (EC 2.7.7.41), encoded by ERR1022308.contigs.RAST.CDS.5762.
- CDP-1,2-diisoheptadecanoylglycerol (15-methyl-hexadecanoyl, iso-C17) + Glycerol 3-phosphate -> CMP + H+ + Phosphatidylglycerophosphate (15-methyl-hexadecanoyl, iso-C17) in the cytoplasm. isoheptadecanoyl-CDPdiacylglycerolsn-glycerol-3-phosphate 3-phosphatidyltransferase (EC 2.7.8.5), encoded by ERR1022308.contigs.RAST.CDS.3519 or ERR1022308.contigs.RAST.CDS.5894.
- H2O + Phosphatidylglycerophosphate (15-methyl-hexadecanoyl, iso-C17) -> Phosphatidylglycerol (15-methyl-hexadecanoyl, iso-C17) + phosphate in the cytoplasm. isoheptadecanoyl-Phosphatidylglycerophosphate phosphohydrolase (EC 3.1.3.27), no gene assigned.
- CDP-1,2-diisoheptadecanoylglycerol (15-methyl-hexadecanoyl, iso-C17) + L-serine -> CMP + H+ + Phosphatidylserine (15-methyl-hexadecanoyl, iso-C17) in the cytoplasm. isoheptadecanoyl-CDPdiacylglycerol-serine O-phosphatidyltransferase (EC 2.7.8.8), no gene assigned.
- H+ + Phosphatidylserine (15-methyl-hexadecanoyl, iso-C17) -> CO2 + Phosphatidylethanolamine (15-methyl-hexadecanoyl, iso-C17) in the cytoplasm. isoheptadecanoyl-phosphatidylserine decarboxylase (EC 4.1.1.65), no gene assigned.
- CTP + Glycerol 3-phosphate + H+ -> CDPglycerol + Diphosphate in the cytoplasm. glycerol-3-phosphate cytidylyltransferase (EC 2.7.7.39), no gene assigned.
- Glycerol 3-phosphate + NADP+ -> Dihydroxyacetone phosphate + H+ + NADPH in the cytoplasm. glycerol-3-phosphate dehydrogenase (NADP) (EC 1.1.1.94), encoded by ERR1022308.contigs.RAST.CDS.6073.
- CDP-1,2-dioctadecanoylglycerol + L-serine -> CMP + H+ + phosphatidylserine (dioctadecanoyl, n-C18:0) in the cytoplasm. Phosphatidylserine syntase (n-C18:0) (EC 2.7.8.8), no gene assigned.
- H+ + phosphatidylserine (dioctadecanoyl, n-C18:0) -> CO2 + phosphatidylethanolamine (dioctadecanoyl, n-C18:0) in the cytoplasm. Phosphatidylserine decarboxylase (n-C18:0) (EC 4.1.1.65), no gene assigned.
- 1,2-Dianteisopentadecanoyl-sn-glycerol + UDPglucose <-> H+ + Monoglucosyl-1,2 dianteisopentadecanoylglycerol + UDP in the cytoplasm. anteisopentadecanoyl-UDP-glucosyltransferase (monoglucosyl), encoded by ERR1022308.contigs.RAST.CDS.1300.
- Monoglucosyl-1,2 dianteisopentadecanoylglycerol + UDPglucose <-> Diglucosyl-1,2 dianteisopentadecanoylglycerol + H+ + UDP in the cytoplasm. anteisopentadecanoyl-UDP-glucosyltransferase (diglucosyl), encoded by ERR1022308.contigs.RAST.CDS.1300.
- sn-Glycero-3-phosphocholine + H2O -> Choline + Glycerol 3-phosphate + H+ in the cytoplasm. Glycerophosphodiester Phosphodiesterase (Glycerophosphocholine) (EC 3.1.4.2, 3.1.4.46), encoded by ERR1022308.contigs.RAST.CDS.4846 or ERR1022308.contigs.RAST.CDS.981 or ERR1022308.contigs.RAST.CDS.6018 or ERR1022308.contigs.RAST.CDS.840 or ERR1022308.contigs.RAST.CDS.4560 or ERR1022308.contigs.RAST.CDS.4536.
- 1-Acyl-sn-glycero-3-phosphoethanolamine (n-C12:0) + H2O -> laurate + sn-Glycero-3-phosphoethanolamine + H+ in the cytoplasm. Lysophospholipase L1 (2-acylglycerophosphoethanolamine, n-C12:0) (EC 3.1.1.5), encoded by ERR1022308.contigs.RAST.CDS.5745 or ERR1022308.contigs.RAST.CDS.2709.
- sn-Glycero-3-phosphoethanolamine + H2O -> Ethanolamine + Glycerol 3-phosphate + H+ in the cytoplasm. Glycerophosphodiester phosphodiesterase (Glycerophosphoethanolamine) (EC 3.1.4.46), encoded by ERR1022308.contigs.RAST.CDS.840 or ERR1022308.contigs.RAST.CDS.4560 or ERR1022308.contigs.RAST.CDS.4536 or ERR1022308.contigs.RAST.CDS.981 or ERR1022308.contigs.RAST.CDS.6018 or ERR1022308.contigs.RAST.CDS.4846.
- 1-Acyl-sn-glycero-3-phosphoethanolamine (n-C14:0) + H2O -> sn-Glycero-3-phosphoethanolamine + H+ + tetradecanoate (n-C14:0) in the cytoplasm. Lysophospholipase L1 (2-acylglycerophosphoethanolamine, n-C14:0) (EC 3.1.1.5), encoded by ERR1022308.contigs.RAST.CDS.5745 or ERR1022308.contigs.RAST.CDS.2709.
- 1-Acyl-sn-glycero-3-phosphoethanolamine (n-C14:1) + H2O -> sn-Glycero-3-phosphoethanolamine + H+ + tetradecenoate (n-C14:1) in the cytoplasm. Lysophospholipase L1 (2-acylglycerophosphoethanolamine, n-C14:1) (EC 3.1.1.5), encoded by ERR1022308.contigs.RAST.CDS.5745 or ERR1022308.contigs.RAST.CDS.2709.
- 1-Acyl-sn-glycero-3-phosphoethanolamine (n-C16:0) + H2O -> sn-Glycero-3-phosphoethanolamine + H+ + Hexadecanoate (n-C16:0) in the cytoplasm. Lysophospholipase L1 (2-acylglycerophosphoethanolamine, n-C16:0) (EC 3.1.1.5), encoded by ERR1022308.contigs.RAST.CDS.5745 or ERR1022308.contigs.RAST.CDS.2709.
- 1-Acyl-sn-glycero-3-phosphoethanolamine (n-C16:1) + H2O -> sn-Glycero-3-phosphoethanolamine + H+ + Hexadecenoate (n-C16:1) in the cytoplasm. Lysophospholipase L1 (2-acylglycerophosphoethanolamine, n-C16:1) (EC 3.1.1.5), encoded by ERR1022308.contigs.RAST.CDS.2709 or ERR1022308.contigs.RAST.CDS.5745.
- 1-Acyl-sn-glycero-3-phosphoethanolamine (n-C18:0) + H2O -> sn-Glycero-3-phosphoethanolamine + H+ + octadecanoate (n-C18:0) in the cytoplasm. Lysophospholipase L1 (2-acylglycerophosphoethanolamine, n-C18:0) (EC 3.1.1.5), encoded by ERR1022308.contigs.RAST.CDS.2709 or ERR1022308.contigs.RAST.CDS.5745.
- 1-Acyl-sn-glycero-3-phosphoethanolamine (n-C18:1) + H2O -> sn-Glycero-3-phosphoethanolamine + H+ + octadecenoate (n-C18:1) in the cytoplasm. Lysophospholipase L1 (2-acylglycerophosphoethanolamine, n-C18:1) (EC 3.1.1.5), encoded by ERR1022308.contigs.RAST.CDS.5745 or ERR1022308.contigs.RAST.CDS.2709.
- 1-Acyl-sn-glycero-3-phosphoglycerol (n-C12:0) + H2O -> laurate + Glycerophosphoglycerol + H+ in the cytoplasm. Lysophospholipase L1 (2-acylglycerophosphoglycerol, n-C12:0) (EC 3.1.1.5), encoded by ERR1022308.contigs.RAST.CDS.5745 or ERR1022308.contigs.RAST.CDS.2709.
- Glycerophosphoglycerol + H2O -> Glycerol 3-phosphate + Glycerol + H+ in the cytoplasm. Glycerophosphodiester phosphodiesterase (Glycerophosphoglycerol) (EC 3.1.4.46), encoded by ERR1022308.contigs.RAST.CDS.981 or ERR1022308.contigs.RAST.CDS.6018 or ERR1022308.contigs.RAST.CDS.4846 or ERR1022308.contigs.RAST.CDS.840 or ERR1022308.contigs.RAST.CDS.4560 or ERR1022308.contigs.RAST.CDS.4536.
- 1-Acyl-sn-glycero-3-phosphoglycerol (n-C14:0) + H2O -> Glycerophosphoglycerol + H+ + tetradecanoate (n-C14:0) in the cytoplasm. Lysophospholipase L1 (2-acylglycerophosphoglycerol, n-C14:0) (EC 3.1.1.5), encoded by ERR1022308.contigs.RAST.CDS.5745 or ERR1022308.contigs.RAST.CDS.2709.
- 1-Acyl-sn-glycero-3-phosphoglycerol (n-C14:1) + H2O -> Glycerophosphoglycerol + H+ + tetradecenoate (n-C14:1) in the cytoplasm. Lysophospholipase L1 (2-acylglycerophosphoglycerol, n-C14:1) (EC 3.1.1.5), encoded by ERR1022308.contigs.RAST.CDS.2709 or ERR1022308.contigs.RAST.CDS.5745.
- 1-Acyl-sn-glycero-3-phosphoglycerol (n-C16:0) + H2O -> Glycerophosphoglycerol + H+ + Hexadecanoate (n-C16:0) in the cytoplasm. Lysophospholipase L1 (2-acylglycerophosphoglycerol, n-C16:0) (EC 3.1.1.5), encoded by ERR1022308.contigs.RAST.CDS.2709 or ERR1022308.contigs.RAST.CDS.5745.
- 1-Acyl-sn-glycero-3-phosphoglycerol (n-C16:1) + H2O -> Glycerophosphoglycerol + H+ + Hexadecenoate (n-C16:1) in the cytoplasm. Lysophospholipase L1 (2-acylglycerophosphoglycerol, n-C16:1) (EC 3.1.1.5), encoded by ERR1022308.contigs.RAST.CDS.2709 or ERR1022308.contigs.RAST.CDS.5745.
- 1-Acyl-sn-glycero-3-phosphoglycerol (n-C18:0) + H2O -> Glycerophosphoglycerol + H+ + octadecanoate (n-C18:0) in the cytoplasm. Lysophospholipase L1 (2-acylglycerophosphoglycerol, n-C18:0) (EC 3.1.1.5), encoded by ERR1022308.contigs.RAST.CDS.5745 or ERR1022308.contigs.RAST.CDS.2709.
- 1-Acyl-sn-glycero-3-phosphoglycerol (n-C18:1) + H2O -> Glycerophosphoglycerol + H+ + octadecenoate (n-C18:1) in the cytoplasm. Lysophospholipase L1 (2-acylglycerophosphoglycerol, n-C18:1) (EC 3.1.1.5), encoded by ERR1022308.contigs.RAST.CDS.5745 or ERR1022308.contigs.RAST.CDS.2709.
- 2-dodecanoyl-sn-glycerol 3-phosphate + H2O -> laurate + Glycerol 3-phosphate + 2 H+ in the cytoplasm. Lysophospholipase L2 (2-acylglycerophosphotidate, n-C12:0) (EC 3.1.1.5), encoded by ERR1022308.contigs.RAST.CDS.2709 or ERR1022308.contigs.RAST.CDS.5745.
- 2-tetradecanoyl-sn-glycerol 3-phosphate + H2O -> Glycerol 3-phosphate + 2 H+ + tetradecanoate (n-C14:0) in the cytoplasm. Lysophospholipase L2 (2-acylglycerophosphotidate, n-C14:0) (EC 3.1.1.5), encoded by ERR1022308.contigs.RAST.CDS.2709 or ERR1022308.contigs.RAST.CDS.5745.
- 2-tetradec-7-enoyl-sn-glycerol 3-phosphate + H2O -> Glycerol 3-phosphate + 2 H+ + tetradecenoate (n-C14:1) in the cytoplasm. Lysophospholipase L2 (2-acylglycerophosphotidate, n-C14:1) (EC 3.1.1.5), encoded by ERR1022308.contigs.RAST.CDS.5745 or ERR1022308.contigs.RAST.CDS.2709.
- 2-hexadecanoyl-sn-glycerol 3-phosphate + H2O -> Glycerol 3-phosphate + 2 H+ + Hexadecanoate (n-C16:0) in the cytoplasm. Lysophospholipase L2 (2-acylglycerophosphotidate, n-C16:0) (EC 3.1.1.5), encoded by ERR1022308.contigs.RAST.CDS.5745 or ERR1022308.contigs.RAST.CDS.2709.
- 2-hexadec-9-enoyl-sn-glycerol 3-phosphate + H2O -> Glycerol 3-phosphate + 2 H+ + Hexadecenoate (n-C16:1) in the cytoplasm. Lysophospholipase L2 (2-acylglycerophosphotidate, n-C16:1) (EC 3.1.1.5), encoded by ERR1022308.contigs.RAST.CDS.5745 or ERR1022308.contigs.RAST.CDS.2709.
- 2-octadecanoyl-sn-glycerol 3-phosphate + H2O -> Glycerol 3-phosphate + 2 H+ + octadecanoate (n-C18:0) in the cytoplasm. Lysophospholipase L2 (2-acylglycerophosphotidate, n-C18:0) (EC 3.1.1.5), encoded by ERR1022308.contigs.RAST.CDS.2709 or ERR1022308.contigs.RAST.CDS.5745.
- 2-octadec-11-enoyl-sn-glycerol 3-phosphate + H2O -> Glycerol 3-phosphate + 2 H+ + octadecenoate (n-C18:1) in the cytoplasm. Lysophospholipase L2 (2-acylglycerophosphotidate, n-C18:1) (EC 3.1.1.5), encoded by ERR1022308.contigs.RAST.CDS.5745 or ERR1022308.contigs.RAST.CDS.2709.
- 2-Acyl-sn-glycero-3-phosphoethanolamine (n-C12:0) + H2O -> laurate + sn-Glycero-3-phosphoethanolamine + H+ in the cytoplasm. Lysophospholipase L2 (2-acylglycerophosphoethanolamine, n-C12:0) (EC 3.1.1.5), encoded by ERR1022308.contigs.RAST.CDS.5745 or ERR1022308.contigs.RAST.CDS.2709.
- 2-Acyl-sn-glycero-3-phosphoethanolamine (n-C14:0) + H2O -> sn-Glycero-3-phosphoethanolamine + H+ + tetradecanoate (n-C14:0) in the cytoplasm. Lysophospholipase L2 (2-acylglycerophosphoethanolamine, n-C14:0) (EC 3.1.1.5), encoded by ERR1022308.contigs.RAST.CDS.5745 or ERR1022308.contigs.RAST.CDS.2709.
- 2-Acyl-sn-glycero-3-phosphoethanolamine (n-C14:1) + H2O -> sn-Glycero-3-phosphoethanolamine + H+ + tetradecenoate (n-C14:1) in the cytoplasm. Lysophospholipase L2 (2-acylglycerophosphoethanolamine, n-C14:1) (EC 3.1.1.5), encoded by ERR1022308.contigs.RAST.CDS.2709 or ERR1022308.contigs.RAST.CDS.5745.
- 2-Acyl-sn-glycero-3-phosphoethanolamine (n-C16:0) + H2O -> sn-Glycero-3-phosphoethanolamine + H+ + Hexadecanoate (n-C16:0) in the cytoplasm. Lysophospholipase L2 (2-acylglycerophosphoethanolamine, n-C16:0) (EC 3.1.1.5), encoded by ERR1022308.contigs.RAST.CDS.2709 or ERR1022308.contigs.RAST.CDS.5745.
- 2-Acyl-sn-glycero-3-phosphoethanolamine (n-C16:1) + H2O -> sn-Glycero-3-phosphoethanolamine + H+ + Hexadecenoate (n-C16:1) in the cytoplasm. Lysophospholipase L2 (2-acylglycerophosphoethanolamine, n-C16:1) (EC 3.1.1.5), encoded by ERR1022308.contigs.RAST.CDS.5745 or ERR1022308.contigs.RAST.CDS.2709.
- 2-Acyl-sn-glycero-3-phosphoethanolamine (n-C18:0) + H2O -> sn-Glycero-3-phosphoethanolamine + H+ + octadecanoate (n-C18:0) in the cytoplasm. Lysophospholipase L2 (2-acylglycerophosphoethanolamine, n-C18:0) (EC 3.1.1.5), encoded by ERR1022308.contigs.RAST.CDS.5745 or ERR1022308.contigs.RAST.CDS.2709.
- 2-Acyl-sn-glycero-3-phosphoethanolamine (n-C18:1) + H2O -> sn-Glycero-3-phosphoethanolamine + H+ + octadecenoate (n-C18:1) in the cytoplasm. Lysophospholipase L2 (2-acylglycerophosphoethanolamine, n-C18:1) (EC 3.1.1.5), encoded by ERR1022308.contigs.RAST.CDS.2709 or ERR1022308.contigs.RAST.CDS.5745.
- 2-Acyl-sn-glycero-3-phosphoglycerol (n-C12:0) + H2O -> laurate + Glycerophosphoglycerol + H+ in the cytoplasm. Lysophospholipase L2 (2-acylglycerophosphoglycerol, n-C12:0) (EC 3.1.1.5), encoded by ERR1022308.contigs.RAST.CDS.5745 or ERR1022308.contigs.RAST.CDS.2709.
- 2-Acyl-sn-glycero-3-phosphoglycerol (n-C14:0) + H2O -> Glycerophosphoglycerol + H+ + tetradecanoate (n-C14:0) in the cytoplasm. Lysophospholipase L2 (2-acylglycerophosphoglycerol, n-C14:0) (EC 3.1.1.5), encoded by ERR1022308.contigs.RAST.CDS.2709 or ERR1022308.contigs.RAST.CDS.5745.
- 2-Acyl-sn-glycero-3-phosphoglycerol (n-C14:1) + H2O -> Glycerophosphoglycerol + H+ + tetradecenoate (n-C14:1) in the cytoplasm. Lysophospholipase L2 (2-acylglycerophosphoglycerol, n-C14:1) (EC 3.1.1.5), encoded by ERR1022308.contigs.RAST.CDS.2709 or ERR1022308.contigs.RAST.CDS.5745.
- 2-Acyl-sn-glycero-3-phosphoglycerol (n-C16:0) + H2O -> Glycerophosphoglycerol + H+ + Hexadecanoate (n-C16:0) in the cytoplasm. Lysophospholipase L2 (2-acylglycerophosphoglycerol, n-C16:0) (EC 3.1.1.5), encoded by ERR1022308.contigs.RAST.CDS.5745 or ERR1022308.contigs.RAST.CDS.2709.
- 2-Acyl-sn-glycero-3-phosphoglycerol (n-C16:1) + H2O -> Glycerophosphoglycerol + H+ + Hexadecenoate (n-C16:1) in the cytoplasm. Lysophospholipase L2 (2-acylglycerophosphoglycerol, n-C16:1) (EC 3.1.1.5), encoded by ERR1022308.contigs.RAST.CDS.2709 or ERR1022308.contigs.RAST.CDS.5745.
- 2-Acyl-sn-glycero-3-phosphoglycerol (n-C18:0) + H2O -> Glycerophosphoglycerol + H+ + octadecanoate (n-C18:0) in the cytoplasm. Lysophospholipase L2 (2-acylglycerophosphoglycerol, n-C18:0) (EC 3.1.1.5), encoded by ERR1022308.contigs.RAST.CDS.2709 or ERR1022308.contigs.RAST.CDS.5745.
- 2-Acyl-sn-glycero-3-phosphoglycerol (n-C18:1) + H2O -> Glycerophosphoglycerol + H+ + octadecenoate (n-C18:1) in the cytoplasm. Lysophospholipase L2 (2-acylglycerophosphoglycerol, n-C18:1) (EC 3.1.1.5), encoded by ERR1022308.contigs.RAST.CDS.5745 or ERR1022308.contigs.RAST.CDS.2709.

Subsystem: Glycerophospholipid metabolism